Glycine biosynthesis in Parahoeflea olei

Class: Amino-acid biosynthesis. Proteins placed by automatic annotation (unreviewed entries).

Sub-pathway: glycine from L-serine
Step 1 of 1: glycine hydroxymethyltransferase (EC 2.1.2.1). Genes: glyA (AWJ14_12315, A0A1C1YRE9), glyA (AWJ14_17860, A0A1C1YTD1)
  (6R)-5,10-methylene-5,6,7,8-tetrahydrofolate + glycine + H2O = (6S)-5,6,7,8-tetrahydrofolate + L-serine [RHEA:15481]
